Vesicle trafficking > post-Golgi trafficking > vesicle tethering > RAB-GTPase membrane association > RAB-GTPase geranylgeranyltransferase (RGT) complex > accessory subunit
Marchantia polymorpha, MapMan bin assignment (PLAZA 5.0)

Identifier: 22.3.4.4.1.3
Parent bin: Vesicle trafficking > post-Golgi trafficking > vesicle tethering > RAB-GTPase membrane association > RAB-GTPase geranylgeranyltransferase (RGT) complex

Genes assigned to this bin (1):
- Mapoly0007s0130
